Pathway: Glyoxylate and dicarboxylate metabolism - Pseudopelagicola sp. nBUS_20
KEGG pathway psnu00630
Organism: Pseudopelagicola sp. nBUS_20
The steps and any description are KEGG's general ones. This genome's genes are matched to them by orthology.
Only part of this genome's gene assignments is listed here.
Class: Metabolism > Carbohydrate metabolism

[Reactions]
(R)-Methylmalonyl-CoA <=> Succinyl-CoA (R00833, EC 5.4.99.2). Catalysed by methylmalonyl-CoA mutase: scpA (ACMAZE_13935).
Glycine => Ammonia. Glycine + Tetrahydrofolate + NAD+ <=> 5,10-Methylenetetrahydrofolate + Ammonia + CO2 + NADH + H+ (R01221, EC 1.4.1.27). Catalysed by dihydrolipoyl dehydrogenase: lpdA (ACMAZE_07890).
Acetate => Acetyl-CoA. ATP + Acetate + CoA <=> AMP + Diphosphate + Acetyl-CoA (R00235, EC 6.2.1.1). Catalysed by acetyl-CoA synthetase: acs (ACMAZE_11040).
